Organism: Cellulomonas humilata. Proteins placed by automatic annotation (unreviewed entries).

Sub-pathway: N-formimidoyl-L-glutamate from L-histidine
Step 1 of 3: histidine ammonia-lyase (EC 4.3.1.3). Genes: hutH (HP550_02340, A0A7Y5ZXS9)
  L-histidine = trans-urocanate + NH4(+) [RHEA:21232]
Step 2 of 3: urocanate hydratase (EC 4.2.1.49). Genes: hutU (HP550_02345, A0A7Y5ZXV7)
  4-imidazolone-5-propanoate = trans-urocanate + H2O [RHEA:13101]
Step 3 of 3: imidazolonepropionase (EC 3.5.2.7). Genes: hutI (HP550_02360, A0A7Y5ZZH7)
  4-imidazolone-5-propanoate + H2O = N-formimidoyl-L-glutamate [RHEA:23660]

Pathway: L-histidine degradation into L-glutamate (amino-acid degradation) in Cellulomonas humilata.
